Organism: Halalkalicoccus jeotgali B3, genome GCF_000196895.1 (Euryarchaeota); 1 of 9 orthologous groups of one pathway present.

- LpxD, UDP-3-O-[3-hydroxymyristoyl] glucosamine N-acyltransferase (COG1044; EC 2.3.1.191): HACJB3_RS01565 (WP_008418624.1, 274 aa)
  a UDP-3-O-[(3R)-3-hydroxyacyl]-alpha-D-glucosamine + a (3R)-hydroxyacyl-[ACP] = a UDP-2-N,3-O-bis[(3R)-3-hydroxyacyl]-alpha-D-glucosamine + holo-[ACP] + H(+)
Not found in this genome: LpxA (COG1043), LpxC (COG0774), LpxB (COG0763), LpxK (COG1663), KdsA (COG2877), KdsB (COG1212), KdtA (COG1519), LpxP (COG1560)

Pathway or system: Lipid A biosynthesis.
